Polyprenyl Metabolism in Mycobacterium hiberniae ATCC 49874
Subsystem of EMBL GEMs Mycobacterium hiberniae ATCC 49874, a genome-scale metabolic model of Mycobacterium hiberniae ATCC 49874. It holds 4 reactions and 1 gene.
The model file names no subsystems; reactions are grouped by the subsystem or pathway that their identifiers have in BiGG, VMH, KEGG or MetaCyc, so a group may be only a fragment of its pathway.

1. DCPDPS
   Farnesyl diphosphate + 7 Isopentenyl diphosphate → 7 Diphosphate + (E,E,E,E,E,E,E,Z,Z) Decaprenyl diphosphate  (cytosol)

2. UDPDPS2
   Isopentenyl diphosphate + (E,E,E,E,E,E,E,Z,Z) Decaprenyl diphosphate → Diphosphate + Undecaprenyl diphosphate  (cytosol)
   Genes: WP_085134822.1

3. Decaprenyl synthase (DPPS), EC 2.5.1.91
   Farnesyl diphosphate + 7 Isopentenyl diphosphate → 7 Diphosphate + All trans Decaprenyl diphosphate  (cytosol)

4. Undecaprenyl-diphosphate synthase (UDPDPS)
   Isopentenyl diphosphate + All trans Decaprenyl diphosphate → Diphosphate + Undecaprenyl diphosphate  (cytosol)
   Genes: WP_085134822.1